Organism: Pisum sativum

Inferred computationally, by protein orthology, from the curated rice pathway; names of forms and residue numbers follow that pathway's proteins.

Steps (the source gives no order):

Step 1. Formation of L-Gln from L-Glu in cytosol
Reaction: NH3 + ATP + L-Glu => ADP + L-Gln + Pi
Location: cytosol
Catalyst: Homologues of glutamate-ammonia ligase, glutamine synthetase activity (EC 6.3.1.2)
Where:
  L-Glu = L-glutamate(1-)
  L-Gln = L-glutamine zwitterion
  Homologues of glutamate-ammonia ligase = any of Psat0s353g0040, GS3A, Psat2g046240, Psat5g120440
Leads on, in another pathway, to: L-glutamine+2-oxaloglutarate+ 2 reduced ferredoxins->2 L-glutamate+2 oxidized ferredoxins; glutamate synthesis (NADH dependent) plastidic

Step 2. nitrate reductase (NADH)
Reaction: H+ + NADH + NO3- => H2O + NAD+ + Nitrite
Location: cytosol
Catalyst: Homologues of nitrate reductase (LOC_OS02G53130), nitrate reductase (NADH) activity (EC 1.7.1.1)
Where:
  NO3- = nitrate
  Homologues of nitrate reductase (LOC_OS02G53130) = any of Psat5g134440, Psat2g077040

Participating genes (6): GS3A, Psat0s353g0040, Psat2g046240, Psat2g077040, Psat5g120440, Psat5g134440

Pathway: Nitrate assimilation
Plant Reactome R-PSA-1119291; GO: nitrate assimilation (GO:0042128)

Parent pathway: Inorganic nutrients metabolism